2-deoxy-D-ribose 1-phosphate degradation in Massarina eburnea CBS 473.64

Class: Carbohydrate degradation. Proteins placed by automatic annotation (unreviewed entries).

Sub-pathway: D-glyceraldehyde 3-phosphate and acetaldehyde from 2-deoxy-alpha-D-ribose 1-phosphate
Step 2 of 2: deoxyribose-phosphate aldolase (EC 4.1.2.4). Genes: P280DRAFT_467373 (A0A6A6SA50)
  2-deoxy-D-ribose 5-phosphate = D-glyceraldehyde 3-phosphate + acetaldehyde [RHEA:12821]
